Organism: Consotaella salsifontis. Proteins placed by automatic annotation (unreviewed entries).

Sub-pathway: FAD from FMN
Step 1 of 1: FAD synthase (EC 2.7.7.2); riboflavin kinase (EC 2.7.1.26). Genes: SAMN05428963_104254 (A0A1T4Q0D3)
  FMN + ATP + H(+) = FAD + diphosphate [RHEA:17237]
  riboflavin + ATP = FMN + ADP + H(+) [RHEA:14357]

Pathway: FAD biosynthesis (cofactor biosynthesis) in Consotaella salsifontis.
